# Ascorbate and aldarate metabolism - Aureimonas sp. SA4125
KEGG pathway auz00053
Organism: Aureimonas sp. SA4125 (Prokaryotes > Bacteria > Alphaproteobacteria > Aureimonas)
The steps and any description are KEGG's general ones. This genome's genes are matched to them by orthology.
Class: Metabolism > Carbohydrate metabolism

[UDP-GlcA/GalA biosynthesis, UDP-Glc => UDP-GlcA => UDP-GalA (module M00999, complete in this genome)]
1. UDP-glucose => UDP-glucuronate. UDP-glucose + H2O + 2 NAD+ <=> UDP-glucuronate + 2 NADH + 2 H+ (R00286, EC 1.1.1.22). Catalysed by UDPglucose 6-dehydrogenase: ugdH_1 (Sa4125_04760), ugdH_2 (Sa4125_17280).
2. UDP-glucuronate <=> UDP-D-galacturonate (R01385, EC 5.1.3.6). Catalysed by UDP-glucuronate 4-epimerase: Sa4125_04810, Sa4125_37410.

[Further reactions]
L-Gulonate <=> L-Gulono-1,4-lactone. L-Gulono-1,4-lactone + H2O <=> L-Gulonate (R02933, EC 3.1.1.17). Catalysed by gluconolactonase: Sa4125_44650.
L-Galactose => L-Galactono-1,4-lactone. L-Galactose + NAD+ <=> L-Galactono-1,4-lactone + NADH + H+ (R07675, EC 1.1.1.122). Catalysed by D-threo-aldose 1-dehydrogenase: fdh (Sa4125_45390), Sa4125_45510.
2,5-Dioxopentanoate <=> 2-Oxoglutarate. 2,5-Dioxopentanoate + NADP+ + H2O <=> 2-Oxoglutarate + NADPH + H+ (R00264, EC 1.2.1.26). Catalysed by 2,5-dioxopentanoate dehydrogenase: Sa4125_16190.
2-Dehydro-3-deoxy-L-arabinonate <=> 2,5-Dioxopentanoate. 2-Dehydro-3-deoxy-L-arabinonate <=> 2,5-Dioxopentanoate + H2O (R02278, EC 4.2.1.43). Catalysed by 2-keto-3-deoxy-L-arabinonate dehydratase: Sa4125_16180.

[Modules complete in this genome]
UDP-GlcA/GalA biosynthesis, UDP-Glc => UDP-GlcA => UDP-GalA (M00999)
